Protoheme biosynthesis in Arthrobacter yangruifuii

Class: Porphyrin-containing compound metabolism. Proteins placed by automatic annotation (unreviewed entries).

Member: coproporphyrinogen III oxidase (coproporphyrin-forming) (EC 1.3.3.15). Genes: hemG (GD627_05360, A0A5N6MTM4)
  coproporphyrinogen III + 3 O2 = coproporphyrin III + 3 H2O2 [RHEA:43436]
Member: coproporphyrin ferrochelatase (EC 4.99.1.9). Genes: cpfC (GD627_05370, A0A5N6MUI9)
  Fe-coproporphyrin III + 2 H(+) = coproporphyrin III + Fe(2+) [RHEA:49572]
